A KEGG organism pathway
Organism: Amycolatopsis cynarae (Prokaryotes > Bacteria > Actinomycetota > Amycolatopsis)
The steps and any description are KEGG's general ones. This genome's genes are matched to them by orthology.
Only part of this genome's gene assignments is listed here.

Reactions:
  GTP => Formamidopyrimidine nucleoside triphosphate. GTP + H2O <=> Formamidopyrimidine nucleoside triphosphate (R00428, EC 3.5.4.16). Catalysed by GTP cyclohydrolase IA: folE (ORV05_25430), folE (ORV05_35585).
  Formamidopyrimidine nucleoside triphosphate => 2,5-Diaminopyrimidine nucleoside triphosphate. Formamidopyrimidine nucleoside triphosphate + H2O <=> 2,5-Diaminopyrimidine nucleoside triphosphate + Formate (R05046, EC 3.5.4.16). Catalysed by GTP cyclohydrolase IA: folE.
  2,5-Diaminopyrimidine nucleoside triphosphate <=> 2,5-Diamino-6-(5'-triphosphoryl-3',4'-trihydroxy-2'-oxopentyl)-amino-4-oxopyrimidine (R05048, EC 3.5.4.16). Catalysed by GTP cyclohydrolase IA: folE.
  2,5-Diamino-6-(5'-triphosphoryl-3',4'-trihydroxy-2'-oxopentyl)-amino-4-oxopyrimidine => 7,8-Dihydroneopterin 3'-triphosphate. 7,8-Dihydroneopterin 3'-triphosphate + H2O <=> 2,5-Diamino-6-(5'-triphosphoryl-3',4'-trihydroxy-2'-oxopentyl)-amino-4-oxopyrimidine (R04639, EC 3.5.4.16). Catalysed by GTP cyclohydrolase IA: folE.
  7,8-Dihydroneopterin => 6-(Hydroxymethyl)-7,8-dihydropterin. 7,8-Dihydroneopterin <=> Glycolaldehyde + 6-(Hydroxymethyl)-7,8-dihydropterin (R03504, EC 4.1.2.25). Catalysed by 7,8-dihydroneopterin aldolase/epimerase/oxygenase: folB (ORV05_35595).
  6-(Hydroxymethyl)-7,8-dihydropterin => 6-Hydroxymethyl-7,8-dihydropterin diphosphate. ATP + 6-(Hydroxymethyl)-7,8-dihydropterin <=> AMP + 6-Hydroxymethyl-7,8-dihydropterin diphosphate (R03503, EC 2.7.6.3). Catalysed by 2-amino-4-hydroxy-6-hydroxymethyldihydropteridine diphosphokinase: folK (ORV05_35600).
  6-(Hydroxymethyl)-7,8-dihydropterin => Dihydropteroate. 6-(Hydroxymethyl)-7,8-dihydropterin + 4-Aminobenzoate <=> Dihydropteroate + H2O (R03066, EC 2.5.1.15). Catalysed by dihydropteroate synthase: folP (ORV05_35590).
  6-Hydroxymethyl-7,8-dihydropterin diphosphate => Dihydropteroate. 6-Hydroxymethyl-7,8-dihydropterin diphosphate + 4-Aminobenzoate <=> Diphosphate + Dihydropteroate (R03067, EC 2.5.1.15). Catalysed by dihydropteroate synthase: folP.
  GTP => (8S)-3',8-Cyclo-7,8-dihydroguanosine 5'-triphosphate. GTP + S-Adenosyl-L-methionine + Reduced acceptor <=> (8S)-3',8-Cyclo-7,8-dihydroguanosine 5'-triphosphate + 5'-Deoxyadenosine + L-Methionine + Acceptor (R09394, EC 4.1.99.22). Catalysed by GTP 3',8-cyclase: moaA (ORV05_00200).
  (8S)-3',8-Cyclo-7,8-dihydroguanosine 5'-triphosphate => Precursor Z. (8S)-3',8-Cyclo-7,8-dihydroguanosine 5'-triphosphate + H2O <=> Precursor Z + Diphosphate (R11372, EC 4.6.1.17). Catalysed by cyclic pyranopterin monophosphate synthase: moaC (ORV05_00180).
  7,8-Dihydroneopterin => 7,8-Dihydroxanthopterin. 7,8-Dihydroneopterin + Oxygen <=> 7,8-Dihydroxanthopterin + Formate + Glycolaldehyde (R11037, EC 1.13.11.81). Catalysed by 7,8-dihydroneopterin aldolase/epimerase/oxygenase: folB.
  7,8-Dihydroneopterin <=> 7,8-Dihydromonapterin (R11073, EC 5.1.99.8). Catalysed by 7,8-dihydroneopterin aldolase/epimerase/oxygenase: folB.

Name of this pathway: Folate biosynthesis - Amycolatopsis cynarae
KEGG pathway acyn00790
Class: Metabolism > Metabolism of cofactors and vitamins
